Organism: Capsicum annuum
Source: CannuumCyc enzyme list, placed on PMN pathways by enzyme name (computationally predicted pathway/genome database)

Steps:
1. trans-caffeate + coenzyme A + ATP => (E)-caffeoyl-CoA + AMP + diphosphate (EC 6.2.1.12)
   no enzyme is linked to this step in the database
2. (E)-caffeoyl-CoA + L-quinate <=> chlorogenate + coenzyme A (EC 2.3.1)
   no enzyme is linked to this step in the database
3. D-glucarate + chlorogenate => 2-O-caffeoylglucarate + L-quinate (EC 2.3.1.98)
   enzyme: chlorogenic acid:glucaric acid O-caffeoyltransferase, encoded by CA12g19400, CA00g41290, CA08g11930, CA08g11940, CA08g11950, CA08g11960, CA08g11970, CA08g12180, CA01g32280, CA01g32290, CA01g29960, CA00g96000, CA03g21910, CA05g03350

Genes (14): CA12g19400, CA00g41290, CA08g11930, CA08g11940, CA08g11950, CA08g11960, CA08g11970, CA08g12180, CA01g32280, CA01g32290, CA01g29960, CA00g96000, CA03g21910, CA05g03350

Pathway name: caffeoylglucarate biosynthesis

Identifier: PWY-6673
Pathway class: Phenylpropanoid Derivative Biosynthesis
Linked pathways: trans-caffeate -> phenylpropanoid biosynthesis, initial reactions
Evidence in the reference record: computational

Summary (from the reference record of this pathway):
In Solanum lycopersicum cotyledons, the major intermediates of phenylpropanoid metabolism are chlorogenic acid and 2-O-caffeoylglucarate. In quantitative analysis these two compounds appear to be in a precursor-product relation. Protein extracts of tomato cotyledons were able to catalyze the formation of caffeoylglucaric acid when chlorogenic acid was supplied as the acyl donor [PMID 16665274]. Glucaric acid is the oxidation product of glucose and 2-O-caffeoylglucarate is the acylated product. The biosynthesis of the hydrocinnamic acid esters has for long been thought be similar to the caffeic acid ester, the chlorogenic acid. Alternate routes of enzymic synthesis are being pursued such as the possibility of chlorogenic acid acting as an acyl donor molecule for caffeoyltransferases [PMID 16667263]. Leaves of Solanum lycopersicum plants accumulate caffeate esters with quinate, glucarate and galactarate. These esters are formed by the action of three enzymes; caffeate CoA ligase, caffeoyl-CoA quinate caffeoyltransferase and chlorogenate-glucarate caffeoyltransferase as shown in the above pathway [PMID 20880851].
